Cell division > cell cycle organisation > cell cycle control > regulatory helicase (RTEL)
Manihot esculenta, MapMan bin assignment (MapMan store resource 540)

Identifier: 13.2.1.7
Parent bin: Cell division > cell cycle organisation > cell cycle control

Genes assigned to this bin (1):
- LOC110625548 (regulator of telomere elongation helicase 1 homolog)
